Organism: Mahella australiensis 50-1 BON. Proteins placed by automatic annotation (unreviewed entries).

Sub-pathway: UDP-N-acetyl-alpha-D-glucosamine from N-acetyl-alpha-D-glucosamine 1-phosphate
Step 1 of 1: UDP-N-acetylglucosamine diphosphorylase (EC 2.7.7.23); glucosamine-1-phosphate N-acetyltransferase (EC 2.3.1.157). Genes: glmU (Mahau_1010, F4A2M8)
  N-acetyl-alpha-D-glucosamine 1-phosphate + UTP + H(+) = UDP-N-acetyl-alpha-D-glucosamine + diphosphate [RHEA:13509]
  alpha-D-glucosamine 1-phosphate + acetyl-CoA = N-acetyl-alpha-D-glucosamine 1-phosphate + CoA + H(+) [RHEA:13725]

Pathway: UDP-N-acetyl-alpha-D-glucosamine biosynthesis (nucleotide-sugar biosynthesis) in Mahella australiensis 50-1 BON.
